Organism: Mesorhizobium japonicum MAFF 303099, genome GCF_000009625.1 (Alphaproteobacteria); 4 of 4 orthologous groups of one pathway present.

- ProB, Glutamate 5-kinase (COG0263; EC 2.7.2.11): MAFF_RS16755 (WP_010912116.1, 378 aa), MAFF_RS25720 (WP_010913936.1, 284 aa)
- ProA, Gamma-glutamyl phosphate reductase (COG0014; EC 1.2.1.41): MAFF_RS16750 (WP_010912115.1, 428 aa)
- ProC, Pyrroline-5-carboxylate reductase (COG0345; EC 1.5.1.2): MAFF_RS26550 (WP_010914096.1, 271 aa), MAFF_RS37395 (WP_244420705.1, 92 aa)
- OCDMu, Ornithine cyclodeaminase (COG2423; EC 4.3.1.12): MAFF_RS08000 (WP_010910385.1, 333 aa), MAFF_RS10105 (WP_010910802.1, 316 aa), MAFF_RS13605 (WP_010911494.1, 321 aa), MAFF_RS27715 (WP_010914318.1, 351 aa), MAFF_RS29135 (WP_010914608.1, 330 aa)

Pathway or system: Proline biosynthesis.
